Organism: Sphingobium herbicidovorans NBRC 16415. Proteins placed by automatic annotation (unreviewed entries).

Member: L-erythrulose-1-phosphate isomerase (EC 5.3.1.33). Genes: tpiA (BV98_000318, A0A086PF98)
  L-erythrulose 1-phosphate = D-erythrulose 4-phosphate [RHEA:49588]

Pathway: erythritol degradation (carbohydrate metabolism) in Sphingobium herbicidovorans NBRC 16415.
